L-threonine biosynthesis

Organism: Capsicum annuum
Source: CannuumCyc enzyme list, placed on PMN pathways by enzyme name (computationally predicted pathway/genome database)

Reactions in order:
1. L-homoserine + ATP => H+ + O-phospho-L-homoserine + ADP (EC 2.7.1.39; HOMOSERKIN-RXN)
   enzyme: homoserine kinase, encoded by CA00g97170
2. O-phospho-L-homoserine + H2O => phosphate + L-threonine (EC 4.2.3.1; THRESYN-RXN)
   enzyme: threonine synthase, encoded by CA03g35520, CA06g15990

Genes (3): CA00g97170, CA03g35520, CA06g15990

Identifier: HOMOSER-THRESYN-PWY
Pathway class: L-threonine Biosynthesis
Part of: superpathway of L-threonine biosynthesis; superpathway of L-isoleucine biosynthesis I; superpathway of L-lysine, L-threonine and L-methionine biosynthesis II
Linked pathways: L-threonine -> L-isoleucine biosynthesis I (from threonine); L-homoserine -> L-homoserine biosynthesis
Evidence in the reference record: experimental

Summary (from the reference record of this pathway):
General Background: The amino-acid L-aspartate is central to the synthesis of several other amino-acids (see superpathway of lysine, threonine and methionine biosynthesis II), amongst those is L-threonine. Although the pathway presented here starts from L-homoserine, the branch point in aspartate metabolism leading to threonine is O-phospho-L-homoserine. The conversion of L-homoserine into L-threonine involves two enzymes: homoserine kinase and threonine synthase. Both of these steps are catalyzed in the chloroplast.
